CTP biosynthesis via de novo pathway in Helicobacter equorum

Class: Pyrimidine metabolism. Proteins placed by automatic annotation (unreviewed entries).

Sub-pathway: UDP from UMP (UMPK route)
Step 1 of 1: UMP kinase (EC 2.7.4.22). Genes: pyrH (CQA54_02645, A0A3D8ITD1)
  UMP + ATP = UDP + ADP [RHEA:24400]

Sub-pathway: CTP from UDP
Step 2 of 2: CTP synthase (glutamine hydrolyzing) (EC 6.3.4.2). Genes: pyrG (CQA54_01785, A0A3D8ITC7)
  UTP + L-glutamine + ATP + H2O = CTP + L-glutamate + ADP + phosphate + 2 H(+) [RHEA:26426]
  L-glutamine + H2O = L-glutamate + NH4(+) [RHEA:15889]
  UTP + NH4(+) + ATP = CTP + ADP + phosphate + 2 H(+) [RHEA:16597]
